MapMan bin: External stimuli response > light > red/far red light > substrate adaptor of phytochrome signalling SCF ubiquitin ligase (AFR)
Species: Tarenaya hassleriana
Database: MapMan bin assignment (PLAZA 5.0)
Identifier: 26.1.1.5
Parent bin: External stimuli response > light > red/far red light

Genes assigned to this bin (1):
- THA.LOC104820652
